XMP biosynthesis via de novo pathway in Pseudogulbenkiania subflava DSM 22618

Class: Purine metabolism. Proteins placed by automatic annotation (unreviewed entries).

Sub-pathway: XMP from IMP
Step 1 of 1: IMP dehydrogenase (EC 1.1.1.205). Genes: guaB (SAMN02745746_02507, A0A1Y6C1G8)
  IMP + NAD(+) + H2O = XMP + NADH + H(+) [RHEA:11708]
